Carbohydrate-active enzymes of one genome, by CAZy family (locus or protein name [GenBank protein]).
Glycoside Hydrolases (GH) in 46 proteins; GlycosylTransferases (GT) in 66 proteins; Carbohydrate Esterases (CE) in 8 proteins; Carbohydrate-Binding Modules (CBM) in 5 proteins

GH1
  HAP41_0000007655 [UPT88865.1]
GH3
  HAP41_0000037500 [UPT85932.1]
  HAP41_0000023800 (NagZ) [UPT83471.1]
GH5
  HAP41_0000019690 [UPT90949.1]
GH10
  HAP41_0000038705 [UPT86146.1]
GH12
  HAP41_0000044490 [UPT87158.1]
GH13
  HAP41_0000011055 [UPT89456.1]
  HAP41_0000011050 (TreS) [UPT89455.1]
  HAP41_0000011030 (TreY) [UPT89451.1]
  HAP41_0000046980 [UPT87570.1]
GH16
  HAP41_0000007650 [UPT88864.1]
GH17
  HAP41_0000042930 [UPT91966.1]
  HAP41_0000024445 [UPT83591.1]
GH17+GT2
  HAP41_0000024435 [UPT83589.1]
GH23
  HAP41_0000021945 [UPT91348.1]
  HAP41_0000021575 [UPT91281.1]
  HAP41_0000011660 [UPT89568.1]
  HAP41_0000015860 [UPT90285.1]
  HAP41_0000043420 [UPT86994.1]
  HAP41_0000031530 [UPT84849.1]
  HAP41_0000023685 [UPT83451.1]
GH24
  HAP41_0000033340 [UPT85175.1]
GH28
  HAP41_0000044610 (fragment) [UPT87172.1]
  HAP41_0000044940 [UPT87219.1]
GH33
  HAP41_0000034680 [UPT85419.1]
GH39
  HAP41_0000036710 [UPT91922.1]
GH79
  HAP41_0000010825 (fragment) [UPT89411.1]
  HAP41_0000010815 (fragment) [UPT89409.1]
GH102
  HAP41_0000001730 [UPT87905.1]
GH103
  HAP41_0000011485 [UPT89533.1]
  HAP41_0000009380 [UPT89165.1]
  HAP41_0000026285 [UPT83912.1]
  HAP41_0000029170 (fragment) [UPT84429.1]
  HAP41_0000040935 [UPT86551.1]
  HAP41_0000036340 [UPT85717.1]
  HAP41_0000024035 [UPT83515.1]
GH130
  HAP41_0000021545 [UPT91797.1]
GH172
  HAP41_0000029190 [UPT84432.1]
GH176
  HAP41_0000034240 [UPT85338.1]
GHnc
  HAP41_0000010480 [UPT89353.1]
  HAP41_0000028235 [UPT84261.1]
  HAP41_0000035435 [UPT85554.1]
  HAP41_0000036735 [UPT85789.1]
GT1
  HAP41_0000034755 [UPT85434.1]
GT2
  HAP41_0000020155 [UPT91032.1]
  HAP41_0000020405 (fragment) [UPT91077.1]
  HAP41_0000037275 [UPT91924.1]
  HAP41_0000016380 (fragment) [UPT90368.1]
  HAP41_0000048590 [UPT92138.1]
  HAP41_0000016445 [UPT90376.1]
  HAP41_0000004815 (NodC) [UPT88448.1]
  HAP41_0000007300 [UPT88811.1]
  HAP41_0000020415 (fragment) [UPT91079.1]
  HAP41_0000016580 [UPT90400.1]
  HAP41_0000045535 [UPT87313.1]
  HAP41_0000037280 [UPT85890.1]
  HAP41_0000025645 [UPT83803.1]
  HAP41_0000045235 [UPT87259.1]
  HAP41_0000038350 [UPT86082.1]
  HAP41_0000032220 [UPT84975.1]
  HAP41_0000037025 [UPT85843.1]
  HAP41_0000036270 [UPT85703.1]
  HAP41_0000032850 [UPT85087.1]
GT2+GT4
  HAP41_0000006035 [UPT88639.1]
GT4
  HAP41_0000021535 [UPT91275.1]
  HAP41_0000019665 [UPT90944.1]
  HAP41_0000011790 [UPT89590.1]
  HAP41_0000020080 [UPT91018.1]
  HAP41_0000022490 [UPT91448.1]
  HAP41_0000016905 [UPT90458.1]
  HAP41_0000036690 (fragment) [UPT85781.1]
  HAP41_0000036720 [UPT85786.1]
  HAP41_0000034250 [UPT85340.1]
  HAP41_0000026630 [UPT83975.1]
  HAP41_0000036695 [UPT85782.1]
  HAP41_0000033835 [UPT85268.1]
  HAP41_0000036730 [UPT85788.1]
  HAP41_0000026640 [UPT83977.1]
  HAP41_0000046290 (fragment) [UPT87454.1]
  HAP41_0000036685 (fragment) [UPT85780.1]
  HAP41_0000036715 [UPT85785.1]
GT4+GT2+GT2
  HAP41_0000016500 [UPT90385.1]
GT5
  HAP41_0000012805 (GlgA) [UPT89774.1]
GT9
  HAP41_0000016920 (WaaF) [UPT90461.1]
GT19
  HAP41_0000023295 (LpxB) [UPT91589.1]
GT20
  HAP41_0000005195 [UPT88493.1]
  HAP41_0000002215 [UPT87995.1]
GT23
  HAP41_0000004845 [UPT92058.1]
GT26
  HAP41_0000037295 [UPT85893.1]
GT28
  HAP41_0000011985 (MurG) [UPT89624.1]
GT30
  HAP41_0000036960 [UPT85830.1]
GT32
  HAP41_0000004035 [UPT88319.1]
GT35
  HAP41_0000042830 [UPT86889.1]
GT39
  HAP41_0000036510 [UPT85748.1]
GT51
  HAP41_0000018585 [UPT90752.1]
  HAP41_0000026695 [UPT83988.1]
  HAP41_0000046935 [UPT87563.1]
  HAP41_0000045380 (MtgA) [UPT87285.1]
  HAP41_0000025660 (PbpC) [UPT83806.1]
GT119
  HAP41_0000011980 (FtsW) [UPT89623.1]
GT121
  HAP41_0000016935 [UPT90464.1]
  HAP41_0000026645 [UPT83978.1]
  HAP41_0000011890 [UPT89607.1]
  HAP41_0000016375 (fragment) [UPT90367.1]
GTnc
  HAP41_0000016945 [UPT90466.1]
  HAP41_0000035945 [UPT85644.1]
CE4
  HAP41_0000004810 (NodB) [UPT88447.1]
  HAP41_0000021340 [UPT91238.1]
  HAP41_0000015205 (PuuE) [UPT90177.1]
  HAP41_0000004385 [UPT88382.1]
  HAP41_0000021335 [UPT91237.1]
  HAP41_0000027455 [UPT84119.1]
CE8
  HAP41_0000044945 [UPT87220.1]
CE11
  HAP41_0000012020 (LpxC) [UPT89631.1]
CBM48+GH13
  HAP41_0000011045 (GlgB) [UPT89454.1]
  HAP41_0000011040 (GlgX) [UPT89453.1]
  HAP41_0000011035 (TreZ) [UPT89452.1]
CBM50
  HAP41_0000002935 [UPT88123.1]
CBM50+CBM50
  HAP41_0000023855 [UPT83482.1]

Together, these records describe Bradyrhizobium sp. 1S5.